C.cajan_24537 targets
Cajanus cajan, PlantRegMap

Method: promoter motif matches that lie in conserved elements or pass the FunTFBS conservation filter

Targets with a functional binding site (FunTFBS) (33):
C.cajan_01359 C.cajan_03255 C.cajan_03735 C.cajan_05191 C.cajan_06778 C.cajan_07631 C.cajan_11003 C.cajan_11439 C.cajan_12147 C.cajan_13577 C.cajan_13596 C.cajan_13815 C.cajan_14324 C.cajan_14467 C.cajan_15555 C.cajan_17068 C.cajan_17069 C.cajan_18397 C.cajan_21175 C.cajan_22331 C.cajan_24068 C.cajan_24732 C.cajan_25091 C.cajan_25178 C.cajan_25205
C.cajan_26227 C.cajan_29531 C.cajan_34019 C.cajan_35566 C.cajan_35777 C.cajan_37310 C.cajan_38079 C.cajan_46958

Targets with a motif in a conserved element (100):
C.cajan_25541, C.cajan_23128, C.cajan_06510, C.cajan_24883, C.cajan_18375, C.cajan_28088, C.cajan_29912, C.cajan_34125, C.cajan_29645, C.cajan_10683, C.cajan_26837, C.cajan_06506, C.cajan_37579, C.cajan_35108, C.cajan_28821, C.cajan_20995, C.cajan_10287, C.cajan_03604, C.cajan_12307, C.cajan_43368, C.cajan_20158, C.cajan_21248, C.cajan_02320, C.cajan_39404, C.cajan_00681,
C.cajan_44520, C.cajan_24592, C.cajan_42478, C.cajan_16326, C.cajan_29408, C.cajan_27180, C.cajan_31248, C.cajan_25021, C.cajan_43345, C.cajan_33985, C.cajan_25880, C.cajan_04004, C.cajan_12790, C.cajan_32453, C.cajan_07067, C.cajan_16122, C.cajan_36313, C.cajan_28018, C.cajan_27377, C.cajan_00568, C.cajan_29037, C.cajan_12250, C.cajan_01876, C.cajan_03758, C.cajan_07350,
C.cajan_21513, C.cajan_13150, C.cajan_13516, C.cajan_29905, C.cajan_09645, C.cajan_01306, C.cajan_03658, C.cajan_16945, C.cajan_07141, C.cajan_15756, C.cajan_23237, C.cajan_19605, C.cajan_47924, C.cajan_09157, C.cajan_29362, C.cajan_05399, C.cajan_24694, C.cajan_10288, C.cajan_01217, C.cajan_39695, C.cajan_24498, C.cajan_05500, C.cajan_07163, C.cajan_17658, C.cajan_03391,
C.cajan_01183, C.cajan_43205, C.cajan_10893, C.cajan_17894, C.cajan_19361, C.cajan_28063, C.cajan_07220, C.cajan_01389, C.cajan_08420, C.cajan_45738, C.cajan_14577, C.cajan_25867, C.cajan_23969, C.cajan_08930, C.cajan_28955, C.cajan_15370, C.cajan_05716, C.cajan_12924, C.cajan_39817, C.cajan_14248, C.cajan_26835, C.cajan_47693, C.cajan_12716, C.cajan_43350, C.cajan_04843
